Organism: Coleofasciculus chthonoplastes PCC 7420. Proteins placed by automatic annotation (unreviewed entries).

Sub-pathway: thiamine phosphate from 4-amino-2-methyl-5-diphosphomethylpyrimidine and 4-methyl-5-(2-phosphoethyl)-thiazole
Step 1 of 1: thiamine phosphate synthase (EC 2.5.1.3). Genes: thiE (MC7420_2510, B4VZU3)
  2-[(2R,5Z)-2-carboxy-4-methylthiazol-5(2H)-ylidene]ethyl phosphate + 4-amino-2-methyl-5-(diphosphooxymethyl)pyrimidine + 2 H(+) = thiamine phosphate + CO2 + diphosphate [RHEA:47844]
  4-methyl-5-(2-phosphooxyethyl)-thiazole + 4-amino-2-methyl-5-(diphosphooxymethyl)pyrimidine + H(+) = thiamine phosphate + diphosphate [RHEA:22328]
  2-(2-carboxy-4-methylthiazol-5-yl)ethyl phosphate + 4-amino-2-methyl-5-(diphosphooxymethyl)pyrimidine + 2 H(+) = thiamine phosphate + CO2 + diphosphate [RHEA:47848]

Sub-pathway: thiamine diphosphate from thiamine phosphate
Step 1 of 1: thiamine-phosphate kinase (EC 2.7.4.16). Genes: thiL (MC7420_3318, B4VZ29)
  thiamine phosphate + ATP = thiamine diphosphate + ADP [RHEA:15913]

Not placed at a step:
Member: phosphomethylpyrimidine synthase (EC 4.1.99.17). Genes: thiC (MC7420_279, B4VLP6)
  5-amino-1-(5-phospho-beta-D-ribosyl)imidazole + S-adenosyl-L-methionine = 4-amino-2-methyl-5-(phosphooxymethyl)pyrimidine + CO + 5'-deoxyadenosine + formate + L-methionine + 3 H(+) [RHEA:24840]
Member: thiazole synthase (EC 2.8.1.10); glycine oxidase (EC 1.4.3.19). Genes: thiG (MC7420_1056, B4W0G3)
  [ThiS sulfur-carrier protein]-C-terminal-Gly-aminoethanethioate + 2-iminoacetate + 1-deoxy-D-xylulose 5-phosphate = [ThiS sulfur-carrier protein]-C-terminal Gly-Gly + 2-[(2R,5Z)-2-carboxy-4-methylthiazol-5(2H)-ylidene]ethyl phosphate + 2 H2O + H(+) [RHEA:26297]
  glycine + O2 + H2O = glyoxylate + H2O2 + NH4(+) [RHEA:11532]

Pathway: thiamine diphosphate biosynthesis (cofactor biosynthesis) in Coleofasciculus chthonoplastes PCC 7420.
